A KEGG organism pathway
Organism: Rhipicephalus microplus (southern cattle tick) (Eukaryotes > Animals > other Arthropods > Chelicerates)
The steps and any description are KEGG's general ones. This genome's genes are matched to them by orthology.

Genes
- CkIIbeta (119161537): casein kinase II subunit beta [K03115]
- CkIIalpha (119177292): casein kinase II subunit alpha isoform X1 [K03097; EC 2.7.11.1]
- Mat89Ba (119163743): nucleolar protein 6-like [K14544]
- 119172177: ribosomal RNA-processing protein 7 homolog A-like [K14545]
- 119167033: WD repeat-containing protein 43-like [K14546]
- l(3)72Dn (119175910): U3 small nucleolar RNA-associated protein 4 homolog [K14548]
- 119180775: U3 small nucleolar RNA-associated protein 15 homolog [K14549]
- l(2)k09022 (119163764): LOW QUALITY PROTEIN: HEAT repeat-containing protein 1-like [K14550]
- l(2)05287 (119187552): LOW QUALITY PROTEIN: WD repeat-containing protein 75-like [K14552]
- wcd (119169975): U3 small nucleolar RNA-associated protein 18 homolog [K14553]
- 119180658: LOW QUALITY PROTEIN: WD repeat-containing protein 36-like [K14554]
- 119166736: WD repeat-containing protein 3-like [K14556]
- 119175048: U3 small nucleolar RNA-associated protein 6 homolog [K14557]
- 119164212: LOW QUALITY PROTEIN: periodic tryptophan protein 2 homolog [K14558]
- 119187741: LOW QUALITY PROTEIN: U3 small nucleolar ribonucleoprotein protein MPP10-like [K14559]
- 119161442: U3 small nucleolar ribonucleoprotein protein IMP3-like [K14560]
- 119175021: U3 small nucleolar ribonucleoprotein protein IMP4-like [K14561]
- Fib (119171734): rRNA 2'-O-methyltransferase fibrillarin-like [K14563; EC 2.1.1.-]
- Nop56 (119175893): nucleolar protein 56-like [K14564]
- nop5 (119159739): LOW QUALITY PROTEIN: nucleolar protein 58-like [K14565]
- hoip (119179901): NHP2-like protein 1 [K12845]
- Nop60B (119178706): H/ACA ribonucleoprotein complex subunit 4-like [K11131; EC 5.4.99.-]
- NHP2 (119176349): H/ACA ribonucleoprotein complex subunit 2-like protein [K11129]
- 119161152: H/ACA ribonucleoprotein complex subunit GAR1-like [K11128]
- 119167345: LOW QUALITY PROTEIN: rRNA-processing protein FCF1 homolog [K14566]
- 119174495: U3 small nucleolar RNA-associated protein 14 homolog C-like [K14567]
- drosha (119161298): ribonuclease 3-like [K03685; EC 3.1.26.3]
- 119174044: ribosomal RNA small subunit methyltransferase NEP1-like [K14568; EC 2.1.1.260]
- 119161430: ribosome biogenesis protein BMS1 homolog isoform X1 [K14569]
- l(1)G0020 (119170116): LOW QUALITY PROTEIN: RNA cytidine acetyltransferase-like [K14521; EC 2.3.1.-]
- 119180700: RNA 3'-terminal phosphate cyclase-like protein [K11108]
- Rtc1 (119186305): RNA 3'-terminal phosphate cyclase-like protein [K11108]
- Pop1 (119163088): ribonucleases P/MRP protein subunit POP1-like [K01164; EC 3.1.26.5]
- 119159661: uncharacterized protein LOC119159661 [K14523; EC 3.1.26.5]
- Pop5 (119175885): ribonuclease P/MRP protein subunit POP5-like [K03537; EC 3.1.26.5]
- 119178615: ribonuclease P protein subunit p25-like protein isoform X1 [K14525; EC 3.1.26.5]
- Rpp20 (119185300): LOW QUALITY PROTEIN: ribonuclease P protein subunit p20-like [K14527; EC 3.1.26.5]
- 119164061: ribonuclease P protein subunit p20-like [K14527; EC 3.1.26.5]
- Rpp30 (119159691): ribonuclease P protein subunit p30-like [K03539; EC 3.1.26.5]
- 119176574: ribonuclease P protein subunit p40-like isoform X1 [K14530; EC 3.1.26.5]
- 119181459: LOW QUALITY PROTEIN: RNA exonuclease 1 homolog [K14570; EC 3.1.-.-]
- Rexo5 (119174661): uncharacterized protein LOC119174661 [K14570; EC 3.1.-.-]
- 119175083: putative exonuclease GOR isoform X1 [K14570; EC 3.1.-.-]
- 119171852: probable oligoribonuclease isoform X1 [K13288; EC 3.1.-.-]
- pcm (119172788): 5'-3' exoribonuclease 1-like isoform X1 [K12618; EC 3.1.13.-]
- 119159671: 5'-3' exoribonuclease 2-like [K12619; EC 3.1.13.-]
- Rat1 (119167496): 5'-3' exoribonuclease 2-like isoform X1 [K12619; EC 3.1.13.-]
- Non1 (119172193): nucleolar GTP-binding protein 1-like [K06943]
- Ns2 (119163310): nucleolar GTP-binding protein 2-like [K14537]
- Ns1 (119164879): guanine nucleotide-binding protein-like 3 homolog [K14538]
- 119167040: LOW QUALITY PROTEIN: nuclear valosin-containing protein-like [K14571]
- 119174009: LOW QUALITY PROTEIN: midasin-like [K14572]
- 119177620: RNA-binding protein 28-like [K14573]
- 119176457: RNA-binding protein NOB1-like [K11883]
- Ran (119173663): LOW QUALITY PROTEIN: GTP-binding nuclear protein Ran-like [K07936]
- emb (119164405): LOW QUALITY PROTEIN: exportin-1-like [K14290]
- Nmd3 (119159631): 60S ribosomal export protein NMD3-like [K07562]
- 119166954: LOW QUALITY PROTEIN: nuclear RNA export factor 1-like [K14284]
- 119163918: NTF2-related export protein 1-like [K14285]
- 119176872: NTF2-related export protein-like [K14285]
- eIF6 (119176425): eukaryotic translation initiation factor 6 [K03264]
- 119169824: ribosome maturation protein SBDS-like [K14574]
- 119166429: LOW QUALITY PROTEIN: elongation factor-like GTPase 1 [K14536; EC 3.6.5.-]
- Ns3 (119168233): large subunit GTPase 1 homolog isoform X1 [K14539; EC 3.6.1.-]
- 119179940: ATPase family protein 2 homolog [K14575]
- Ak6 (119170030): adenylate kinase isoenzyme 6-like [K18532; EC 2.7.4.3]
- RIOK1 (119160978): serine/threonine-protein kinase RIO1-like [K07178; EC 2.7.11.1]
- RIOK2 (119187023): LOW QUALITY PROTEIN: serine/threonine-protein kinase rio2-like [K07179; EC 2.7.11.1]
- 119180435: small subunit ribosomal RNA [K01979]
- 119180442: 5.8S ribosomal RNA [K01986]
- 119180437: large subunit ribosomal RNA [K01982]
- 119173019: 5S ribosomal RNA [K01981]
- 119165939: small nucleolar RNA U3 [K14483]

The pathway described above: Ribosome biogenesis in eukaryotes - Rhipicephalus microplus (southern cattle tick)
KEGG pathway rmp03008
Class: Genetic Information Processing > Translation
